A KEGG organism pathway
Organism: Pantoea phytobeneficialis (Prokaryotes > Bacteria > Enterobacteria > Pantoea)
Derived from the reference map by orthology, which does not show that the pathway is active here.

## Reaction sequence 1
1. Pyruvate + Thiamin diphosphate => 2-(alpha-Hydroxyethyl)thiamine diphosphate. Pyruvate + Thiamin diphosphate <=> 2-(alpha-Hydroxyethyl)thiamine diphosphate + CO2 (R00014, EC 1.2.4.1). Catalysed by pyruvate dehydrogenase E1 component: aceE (CTZ24_03605).
2. 2-(alpha-Hydroxyethyl)thiamine diphosphate + Enzyme N6-(lipoyl)lysine <=> [Dihydrolipoyllysine-residue acetyltransferase] S-acetyldihydrolipoyllysine + Thiamin diphosphate (R03270, EC 1.2.4.1). Catalysed by pyruvate dehydrogenase E1 component: aceE.
3. [Dihydrolipoyllysine-residue acetyltransferase] S-acetyldihydrolipoyllysine <=> Acetyl-CoA + Enzyme N6-(dihydrolipoyl)lysine. Acetyl-CoA + Enzyme N6-(dihydrolipoyl)lysine <=> CoA + [Dihydrolipoyllysine-residue acetyltransferase] S-acetyldihydrolipoyllysine (R02569, EC 2.3.1.12). Catalysed by pyruvate dehydrogenase E2 component (dihydrolipoyllysine-residue acetyltransferase): aceF (CTZ24_03610).
* Alternative to steps 1-3: Pyruvate => Acetyl-CoA. Pyruvate + CoA + NAD+ <=> Acetyl-CoA + CO2 + NADH + H+ (R00209, EC 1.2.1.104). Catalysed by pyruvate dehydrogenase E1 component: aceE; dihydrolipoyl dehydrogenase: lpdA (CTZ24_03615); pyruvate dehydrogenase E2 component (dihydrolipoyllysine-residue acetyltransferase): aceF. Alternatively: 2 Reduced ferredoxin + Acetyl-CoA + CO2 + 2 H+ <=> 2 Oxidized ferredoxin + Pyruvate + CoA (R01196, EC 1.2.7.1). Catalysed by pyruvate-ferredoxin/flavodoxin oxidoreductase: nifJ (CTZ24_10605), nifJ (CTZ24_25080). Alternatively: Pyruvate + CoA + Oxidized flavodoxin <=> Acetyl-CoA + CO2 + Reduced flavodoxin (R10866, EC 1.2.8.1). Catalysed by pyruvate-ferredoxin/flavodoxin oxidoreductase: nifJ.
4. Enzyme N6-(dihydrolipoyl)lysine <=> Enzyme N6-(lipoyl)lysine. Enzyme N6-(dihydrolipoyl)lysine + NAD+ <=> Enzyme N6-(lipoyl)lysine + NADH + H+ (R07618, EC 1.8.1.4). Catalysed by dihydrolipoyl dehydrogenase: lpdA.

## Reaction sequence 2
1. Acetyl-CoA <=> Acetyl phosphate. Acetyl-CoA + Orthophosphate <=> CoA + Acetyl phosphate (R00230, EC 2.3.1.8). Catalysed by phosphate acetyltransferase: CTZ24_14900.
2. Acetyl phosphate <=> Acetate. ATP + Acetate <=> ADP + Acetyl phosphate (R00315, EC 2.7.2.1). Catalysed by acetate kinase: CTZ24_14905.

## Reaction sequence 3
1. Phosphoenolpyruvate + CO2 => Oxaloacetate. Orthophosphate + Oxaloacetate <=> H2O + Phosphoenolpyruvate + CO2 (R00345, EC 4.1.1.31). Catalysed by phosphoenolpyruvate carboxylase: CTZ24_19620.
2. Oxaloacetate <=> (S)-Malate. (S)-Malate + NAD+ <=> Oxaloacetate + NADH + H+ (R00342, EC 1.1.1.37). Catalysed by malate dehydrogenase: CTZ24_18145.

## Further reactions
* (S)-Malate <=> Pyruvate + CO2. (S)-Malate + NADP+ <=> Pyruvate + CO2 + NADPH + H+ (R00216, EC 1.1.1.40). Catalysed by malate dehydrogenase (oxaloacetate-decarboxylating)(NADP+): CTZ24_14280.
* Pyruvate <=> Phosphoenolpyruvate. ATP + Pyruvate + H2O <=> AMP + Phosphoenolpyruvate + Orthophosphate (R00199, EC 2.7.9.2). Catalysed by pyruvate, water dikinase: CTZ24_08820.
* Phosphoenolpyruvate => Pyruvate. ATP + Pyruvate <=> ADP + Phosphoenolpyruvate (R00200, EC 2.7.1.40). Catalysed by pyruvate kinase: CTZ24_08885, pyk (CTZ24_17205).
* Acetyl phosphate => Acetate. Acetyl phosphate + H2O <=> Acetate + Orthophosphate (R00317, EC 3.6.1.7). Catalysed by acylphosphatase: CTZ24_07100.
* Acetyl-CoA + Formate <=> Pyruvate. Acetyl-CoA + Formate <=> CoA + Pyruvate (R00212, EC 2.3.1.54). Catalysed by formate C-acetyltransferase: pflB (CTZ24_06810).
* Acetate <=> Acetyl adenylate. ATP + Acetate <=> Diphosphate + Acetyl adenylate (R00316, EC 6.2.1.1). Catalysed by acetyl-CoA synthetase: acs (CTZ24_01755).
* Acetyl adenylate <=> Acetyl-CoA. Acetyl adenylate + CoA <=> AMP + Acetyl-CoA (R00236, EC 6.2.1.1). Catalysed by acetyl-CoA synthetase: acs.
* Acetyl-CoA => (R)-2-Hydroxybutane-1,2,4-tricarboxylate. Acetyl-CoA + H2O + 2-Oxoglutarate <=> (R)-2-Hydroxybutane-1,2,4-tricarboxylate + CoA (R00271, EC 2.3.3.14). Catalysed by homocitrate synthase NifV: nifV (CTZ24_25135).
* Acetyl-CoA => (S)-Malate. (S)-Malate + CoA <=> Acetyl-CoA + H2O + Glyoxylate (R00472, EC 2.3.3.9). Catalysed by malate synthase: CTZ24_01245.
* (S)-Malate <=> Pyruvate. (S)-Malate + NAD+ <=> Pyruvate + CO2 + NADH + H+ (R00214, EC 1.1.1.38). Catalysed by malate dehydrogenase (oxaloacetate-decarboxylating): CTZ24_15405.
* Pyruvate => Acetate. Pyruvate + Ubiquinone + H2O <=> Acetate + Ubiquinol + CO2 (R03145, EC 1.2.5.1). Catalysed by pyruvate dehydrogenase (quinone): CTZ24_06720.
* Acetyl-CoA => Malonyl-CoA. ATP + Acetyl-CoA + HCO3- <=> ADP + Orthophosphate + Malonyl-CoA (R00742, EC 6.4.1.2). Catalysed by acetyl-CoA carboxylase, biotin carboxylase subunit: accC (CTZ24_18265); acetyl-CoA carboxylase carboxyl transferase subunit alpha: CTZ24_03965; acetyl-CoA carboxylase carboxyl transferase subunit beta: CTZ24_14795; acetyl-CoA carboxylase biotin carboxyl carrier protein: accB (CTZ24_18250), accB (CTZ24_21515).
* Acetyl-CoA => alpha-Isopropylmalate. alpha-Isopropylmalate + CoA <=> Acetyl-CoA + 3-Methyl-2-oxobutanoic acid + H2O (R01213, EC 2.3.3.13). Catalysed by 2-isopropylmalate synthase: CTZ24_03420, leuA (CTZ24_09450).
* Pyruvate <=> (R)-Lactate. (R)-Lactate + Quinone <=> Pyruvate + Hydroquinone (R11591, EC 1.1.5.12). Catalysed by D-lactate dehydrogenase (quinone): CTZ24_06175, CTZ24_09500.
* (R)-Lactate <=> Pyruvate. (R)-Lactate + NAD+ <=> Pyruvate + NADH + H+ (R00704, EC 1.1.1.28). Catalysed by D-lactate dehydrogenase (quinone): CTZ24_06175, CTZ24_09500; D-lactate dehydrogenase: CTZ24_10595.
* Oxaloacetate <=> Phosphoenolpyruvate. ATP + Oxaloacetate <=> ADP + Phosphoenolpyruvate + CO2 (R00341, EC 4.1.1.49). Catalysed by phosphoenolpyruvate carboxykinase (ATP): pckA (CTZ24_18835), pckA (CTZ24_23365).
* Phosphoenolpyruvate => Pyruvate. Nucleoside triphosphate + Pyruvate <=> NDP + Phosphoenolpyruvate (R02320, EC 2.7.1.40). Catalysed by pyruvate kinase: CTZ24_08885, pyk.
* (S)-Malate <=> Fumarate. (S)-Malate <=> Fumarate + H2O (R01082, EC 4.2.1.2). Catalysed by fumarate hydratase, class I: CTZ24_08420; fumarate hydratase, class II: fumC (CTZ24_09330).
* (S)-Malate <=> Oxaloacetate. (S)-Malate + FAD <=> Oxaloacetate + FADH2 (R01257, EC 1.1.5.4). Catalysed by malate dehydrogenase (quinone): mqo (CTZ24_19445), mqo (CTZ24_21045).
* Ethanol <=> Acetaldehyde. Ethanol + NADP+ <=> Acetaldehyde + NADPH + H+ (R00746, EC 1.1.1.2). Catalysed by alcohol/geraniol dehydrogenase (NADP+): CTZ24_20320; alcohol dehydrogenase (NADP+): CTZ24_01635, CTZ24_23175, CTZ24_23300, CTZ24_26670.
* Acetaldehyde <=> Acetyl-CoA. Acetaldehyde + CoA + NAD+ <=> Acetyl-CoA + NADH + H+ (R00228, EC 1.2.1.10). Catalysed by acetaldehyde dehydrogenase / alcohol dehydrogenase: CTZ24_11045.
* Acetaldehyde <=> Acetate. Acetaldehyde + NAD+ + H2O <=> Acetate + NADH + H+ (R00710, EC 1.2.1.3). Catalysed by aldehyde dehydrogenase (NAD+): CTZ24_09805, CTZ24_16235.
* Acetaldehyde <=> Acetate. Acetaldehyde + NADP+ + H2O <=> Acetate + NADPH + H+ (R00711, EC 1.2.1.-). Catalysed by aldehyde dehydrogenase: CTZ24_04820, CTZ24_08350.
* Ethanol <=> Acetaldehyde. Ethanol + NAD+ <=> Acetaldehyde + NADH + H+ (R00754, EC 1.1.1.1). Catalysed by S-(hydroxymethyl)glutathione dehydrogenase / alcohol dehydrogenase: CTZ24_15355; acetaldehyde dehydrogenase / alcohol dehydrogenase: CTZ24_11045; alcohol dehydrogenase, propanol-preferring: CTZ24_04825.
* (R)-S-Lactoylglutathione => (R)-Lactate. (R)-S-Lactoylglutathione + H2O <=> Glutathione + (R)-Lactate (R01736, EC 3.1.2.6). Catalysed by hydroxyacylglutathione hydrolase: gloB (CTZ24_04075), CTZ24_06920.
* (R)-Lactaldehyde <=> Methylglyoxal. (R)-Lactaldehyde + NAD+ <=> Methylglyoxal + NADH + H+ (R02527, EC 1.1.1.79). Catalysed by glyoxylate/hydroxypyruvate reductase: CTZ24_08315, CTZ24_16280.
* Methylglyoxal => Pyruvate. Methylglyoxal + NAD+ + H2O <=> Pyruvate + NADH + H+ (R00203, EC 1.2.1.22). Catalysed by lactaldehyde dehydrogenase / glycolaldehyde dehydrogenase: CTZ24_10430.
* (S)-Lactaldehyde => (S)-Lactate. (S)-Lactaldehyde + NAD+ + H2O <=> (S)-Lactate + NADH + H+ (R01446, EC 1.2.1.22). Catalysed by lactaldehyde dehydrogenase / glycolaldehyde dehydrogenase: CTZ24_10430.
* (R)-S-Lactoylglutathione <=> Methylglyoxal. (R)-S-Lactoylglutathione <=> Glutathione + Methylglyoxal (R02530, EC 4.4.1.5). Catalysed by lactoylglutathione lyase: CTZ24_08955.

## Other genes on the map
* lldD (CTZ24_04495): alpha-hydroxy-acid oxidizing enzyme [K29125; EC 1.1.5.15]
* CTZ24_21745: alpha-hydroxy-acid oxidizing enzyme [K29125; EC 1.1.5.15]
* CTZ24_25980: alpha-hydroxy-acid oxidizing enzyme [K29125; EC 1.1.5.15]
* CTZ24_00210: glyoxylate/hydroxypyruvate reductase GhrB [K00090; EC 1.1.1.79, 1.1.1.81, 1.1.1.215]
* CTZ24_11250: isomerase/hydrolase [K29029; EC 5.3.2.2]

The pathway described above: Pyruvate metabolism - Pantoea phytobeneficialis
KEGG pathway ppho00620
Class: Metabolism > Carbohydrate metabolism

## Modules complete in this genome
* Phosphate acetyltransferase-acetate kinase pathway, acetyl-CoA => acetate (M00579)
* CAM (Crassulacean acid metabolism), dark (M00168)
* Pyruvate oxidation, pyruvate => acetyl-CoA (M00307)
